Organism: Sphingobacterium alimentarium. Proteins placed by automatic annotation (unreviewed entries).

Sub-pathway: glycine from L-serine
Step 1 of 1: glycine hydroxymethyltransferase (EC 2.1.2.1). Genes: glyA (EDC17_1002100, A0A4R3VZS7)
  (6R)-5,10-methylene-5,6,7,8-tetrahydrofolate + glycine + H2O = (6S)-5,6,7,8-tetrahydrofolate + L-serine [RHEA:15481]

Pathway: glycine biosynthesis (amino-acid biosynthesis) in Sphingobacterium alimentarium.
